A KEGG organism pathway
Organism: Paraburkholderia fungorum (Prokaryotes > Bacteria > Betaproteobacteria > Paraburkholderia)
The steps and any description are KEGG's general ones. This genome's genes are matched to them by orthology.

Reaction sequence 1
(1) Pyruvate + Thiamin diphosphate => 2-(alpha-Hydroxyethyl)thiamine diphosphate. Pyruvate + Thiamin diphosphate <=> 2-(alpha-Hydroxyethyl)thiamine diphosphate + CO2 (R00014, EC 1.2.4.1). Catalysed by pyruvate dehydrogenase E1 component: aceE (OI25_2837).
(2) 2-(alpha-Hydroxyethyl)thiamine diphosphate + Enzyme N6-(lipoyl)lysine <=> [Dihydrolipoyllysine-residue acetyltransferase] S-acetyldihydrolipoyllysine + Thiamin diphosphate (R03270, EC 1.2.4.1). Catalysed by pyruvate dehydrogenase E1 component: aceE.
(3) [Dihydrolipoyllysine-residue acetyltransferase] S-acetyldihydrolipoyllysine => Acetyl-CoA + Enzyme N6-(dihydrolipoyl)lysine. Acetyl-CoA + Enzyme N6-(dihydrolipoyl)lysine <=> CoA + [Dihydrolipoyllysine-residue acetyltransferase] S-acetyldihydrolipoyllysine (R02569, EC 2.3.1.12). Catalysed by pyruvate dehydrogenase E2 component (dihydrolipoyllysine-residue acetyltransferase): aceF (OI25_2838).
- Alternative to steps 1-3: Pyruvate => Acetyl-CoA. Pyruvate + CoA + NAD+ <=> Acetyl-CoA + CO2 + NADH + H+ (R00209, EC 1.2.1.104). Catalysed by pyruvate dehydrogenase E1 component: aceE; dihydrolipoyl dehydrogenase: lpdA (OI25_2839), lpdA (OI25_6); pyruvate dehydrogenase E2 component (dihydrolipoyllysine-residue acetyltransferase): aceF.
(4) Enzyme N6-(dihydrolipoyl)lysine <=> Enzyme N6-(lipoyl)lysine. Enzyme N6-(dihydrolipoyl)lysine + NAD+ <=> Enzyme N6-(lipoyl)lysine + NADH + H+ (R07618, EC 1.8.1.4). Catalysed by dihydrolipoyl dehydrogenase: lpdA.

Reaction sequence 2
(1) Octanoyl-[acp] => [Lipoyl-carrier protein E2]-N6-octanoyl-L-lysine. Octanoyl-[acp] + Lipoyl-carrier protein E2 <=> [Lipoyl-carrier protein E2]-N6-octanoyl-L-lysine + Acyl-carrier protein (R12427, EC 2.3.1.181). Catalysed by lipoyl(octanoyl) transferase: lipB (OI25_1199).
(2) [Lipoyl-carrier protein E2]-N6-octanoyl-L-lysine => Enzyme N6-(dihydrolipoyl)lysine. [Lipoyl-carrier protein E2]-N6-octanoyl-L-lysine + [Fe-S] cluster scaffold protein carrying a [4Fe-4S]2+ cluster + 2 S-Adenosyl-L-methionine + 2 Reduced [2Fe-2S] ferredoxin + 8 H+ <=> Enzyme N6-(dihydrolipoyl)lysine + [Fe-S] cluster scaffold protein + 2 Hydrogen sulfide + 4 Fe2+ + 2 L-Methionine + 2 5'-Deoxyadenosine + 2 Oxidized [2Fe-2S] ferredoxin (R12423, EC 2.8.1.8). Catalysed by lipoyl synthase: lipA (OI25_1198).
(3) From the substrate of step 1: Octanoyl-[acp] => [Glycine cleavage system H]-N6-octanoyl-L-lysine. Octanoyl-[acp] + Glycine cleavage system H <=> [Glycine cleavage system H]-N6-octanoyl-L-lysine + Acyl-carrier protein (R12428, EC 2.3.1.181). Catalysed by lipoyl(octanoyl) transferase: lipB.
(4) [Glycine cleavage system H]-N6-octanoyl-L-lysine => Dihydrolipoylprotein. [Glycine cleavage system H]-N6-octanoyl-L-lysine + [Fe-S] cluster scaffold protein carrying a [4Fe-4S]2+ cluster + 2 S-Adenosyl-L-methionine + 2 Reduced [2Fe-2S] ferredoxin + 8 H+ <=> Dihydrolipoylprotein + [Fe-S] cluster scaffold protein + 2 Hydrogen sulfide + 4 Fe2+ + 2 L-Methionine + 2 5'-Deoxyadenosine + 2 Oxidized [2Fe-2S] ferredoxin (R12424, EC 2.8.1.8). Catalysed by lipoyl synthase: lipA.

Reaction sequence 3
(1) Glycine + Lipoylprotein <=> [Protein]-S8-aminomethyldihydrolipoyllysine + CO2 (R03425, EC 1.4.4.2). Catalysed by glycine cleavage system P protein (glycine dehydrogenase): gcvP (OI25_1563).
(2) [Protein]-S8-aminomethyldihydrolipoyllysine + Tetrahydrofolate <=> Dihydrolipoylprotein + 5,10-Methylenetetrahydrofolate + Ammonia (R04125, EC 2.1.2.10). Catalysed by glycine cleavage system T protein (aminomethyltransferase): gcvT (OI25_1565).
(3) Dihydrolipoylprotein <=> Lipoylprotein. Dihydrolipoylprotein + NAD+ <=> Lipoylprotein + NADH + H+ (R03815, EC 1.8.1.4). Catalysed by dihydrolipoyl dehydrogenase: lpdA.
(4) From the substrate of step 2: Glycine + Tetrahydrofolate => Ammonia + 5,10-Methylenetetrahydrofolate. Glycine + Tetrahydrofolate + NAD+ <=> 5,10-Methylenetetrahydrofolate + Ammonia + CO2 + NADH + H+ (R01221, EC 1.4.1.27). Catalysed by glycine cleavage system P protein (glycine dehydrogenase): gcvP; dihydrolipoyl dehydrogenase: lpdA; glycine cleavage system T protein (aminomethyltransferase): gcvT; glycine cleavage system H protein: gcvH (OI25_1564).

Further reactions
- 2-Oxoglutarate + Thiamin diphosphate => 3-Carboxy-1-hydroxypropyl-ThPP. 2-Oxoglutarate + Thiamin diphosphate <=> 3-Carboxy-1-hydroxypropyl-ThPP + CO2 (R00621, EC 1.2.4.2). Catalysed by 2-oxoglutarate dehydrogenase E1 component: sucA (OI25_8).
- 3-Carboxy-1-hydroxypropyl-ThPP + Enzyme N6-(lipoyl)lysine <=> [Dihydrolipoyllysine-residue succinyltransferase] S-succinyldihydrolipoyllysine + Thiamin diphosphate (R03316, EC 1.2.4.2). Catalysed by 2-oxoglutarate dehydrogenase E1 component: sucA.
- [Dihydrolipoyllysine-residue succinyltransferase] S-glutaryldihydrolipoyllysine => Enzyme N6-(dihydrolipoyl)lysine + Glutaryl-CoA. Glutaryl-CoA + Enzyme N6-(dihydrolipoyl)lysine <=> CoA + [Dihydrolipoyllysine-residue succinyltransferase] S-glutaryldihydrolipoyllysine (R02571, EC 2.3.1.61). Catalysed by 2-oxoglutarate dehydrogenase E2 component (dihydrolipoamide succinyltransferase): sucB (OI25_7).
- [Dihydrolipoyllysine-residue succinyltransferase] S-succinyldihydrolipoyllysine => Succinyl-CoA + Enzyme N6-(dihydrolipoyl)lysine. Succinyl-CoA + Enzyme N6-(dihydrolipoyl)lysine <=> CoA + [Dihydrolipoyllysine-residue succinyltransferase] S-succinyldihydrolipoyllysine (R02570, EC 2.3.1.61). Catalysed by 2-oxoglutarate dehydrogenase E2 component (dihydrolipoamide succinyltransferase): sucB.

The pathway described above: Lipoic acid metabolism - Paraburkholderia fungorum
KEGG pathway bfn00785
Class: Metabolism > Metabolism of cofactors and vitamins

Modules complete in this genome
- Glycine cleavage system (M00621)
- Pyruvate oxidation, pyruvate => acetyl-CoA (M00307)
- Lipoic acid biosynthesis, plants and bacteria, octanoyl-ACP => dihydrolipoyl-E2/H (M00881)
